Organism: Utricularia gibba
Source: MapMan bin assignment (PLAZA 5.0)

Genes assigned to this bin (4):
unitig_37.g12117, unitig_578.g16161, unitig_744.g24203, unitig_748.g6996

MapMan bin: Multi-process regulation > phosphatidylinositol and inositol phosphate system > biosynthesis > inositol phosphate kinase activities > inositol polyphosphate kinase (ITPK)
Identifier: 27.5.1.5.3
Parent bin: Multi-process regulation > phosphatidylinositol and inositol phosphate system > biosynthesis > inositol phosphate kinase activities
